γ-glutamyl cycle (plant pathway)

Organism: Zea mays Ki11
Source: MaizeGDB_E2P2_Ki11 E2P2 pathway table (computationally predicted pathway/genome database)

Identifier: PWYQT-4470
Synonyms: glutathione metabolism; GSH metabolism
Pathway class: γ-Glutamyl Cycles
Linked pathways: glutathione -> glutathione biosynthesis
Evidence in the reference record: experimental
References: PMID 16660609, 7937837, 1112810, 18768907

Summary (from the reference record of this pathway):
General background: Glutathione plays many important roles in plants. It helps maintain redox homeostasis, protects against photosynthetically-generated hydrogen peroxide, aids in the sequestration of xenobiotics and heavy metals, participates in cell cycle regulation, and contributes to the amino acid pools [PMID 18768907]. There is evidence that plants and animals share many similar enzymes involved in glutathione metabolism, however, they appear to employ these enzymes differently [PMID 18768907].

About the pathway: This pathway was identified in plants many years after the discovery of the γ-glutamyl cycle pathway. There are a few important differences that distinguish this pathway. First of all, it appears to occur within the cell and may not require the import of compounds from the extracellular space. Second, the γ-glutamyl cyclotransferase(s) in the plant pathway seem to act directly on glutathione, γ-glutamylcysteine, or other γ-glutamyl conjugates, so it does not require the activity of γ-glutamyl transpeptidases [PMID 18768907]. Glutathione is likely to be the primary target of GGC activity in Arabidopsis because γ-glutamylcysteine is present at much lower levels in cells and its concentration does not seem to strongly affect 5OP synthesis [PMID 18768907].

Many of the later steps of the pathway are conserved between the γ-glutamyl cycle variant and this pathway.

First, 5-oxoprolinase (5OPase) produces 5-oxoproline [PMID 18768907]. Similar experiments from other plants also confirm the presence of these enzymatic activities [PMID 7445678] [PMID 16660609] [PMID 11302195]. The final steps to close the cycle are carried out by glutamate-cysteine ligase and glutathione-synthase. The formation of the amide linkage between cysteine and glutamate is catalyzed by the glutamate-cysteine ligase; the reaction has been regarded as rate-limiting step in the formation of glutathione and was characterized in Arabidopsis thaliana [PMID 1112810] [PMID 7937837]. Glutathione synthetase is a physiological dimer and catalyzes the ATP-dependent conversion of L-γ-glutamylcysteine to glutathione. The enzyme has been found and characterized in Arabidopsis confirming its molecular function by recombinant expressed protein and functional complementation of glutathione synthase deficient heterologous organisms [PMID 8612643] [PMID 8914526] [PMID 15302873].

Interestingly, this pathway, and more specifically, 5OP, may be a significant contributor to glutamate pools in the leaves, flowers, and siliques (but not roots) of Arabidopsis plants [PMID 18768907].

Reaction steps:
1. glutathione => 5-oxo-L-proline + L-cysteinylglycine (RXNQT-4304)
   no enzyme is linked to this step in the database
   follows step 5
2. L-cysteinylglycine + H2O => L-cysteine + glycine (EC 3.4.13.18; RXN-6622)
   no enzyme is linked to this step in the database
3. 5-oxo-L-proline + 2 H2O + ATP => H+ + L-glutamate + phosphate + ADP (EC 3.5.2.9; 5-OXOPROLINASE-ATP-HYDROLYSING-RXN)
   enzyme: 5-oxoprolinase (ATP-hydrolyzing), encoded by Zm00030ab021010
   follows step 1, 7
4. L-glutamate + L-cysteine + ATP => γ-L-glutamyl-L-cysteine + ADP + phosphate + H+ (EC 6.3.2.2; GLUTCYSLIG-RXN)
   enzyme: glutamate--cysteine ligase, encoded by Zm00030ab206350, Zm00030ab237180, Zm00030ab265960, Zm00030ab357630
   follows step 2
5. glycine + γ-L-glutamyl-L-cysteine + ATP => glutathione + ADP + phosphate + H+ (EC 6.3.2.3; GLUTATHIONE-SYN-RXN)
   enzyme: glutathione synthase, encoded by Zm00030ab115330, Zm00030ab115560, Zm00030ab115580, Zm00030ab137770, Zm00030ab289810, Zm00030ab441990, Zm00030ab442020, Zm00030ab442040, Zm00030ab442070, Zm00030ab445080
6. glutathione => γ-L-glutamyl-L-cysteine (RXNQT-4306)
   no enzyme is linked to this step in the database
7. γ-L-glutamyl-L-cysteine => 5-oxo-L-proline (RXNQT-4305)
   no enzyme is linked to this step in the database

Genes (15): Zm00030ab021010, Zm00030ab206350, Zm00030ab237180, Zm00030ab265960, Zm00030ab357630, Zm00030ab115330, Zm00030ab115560, Zm00030ab115580, Zm00030ab137770, Zm00030ab289810, Zm00030ab441990, Zm00030ab442020, Zm00030ab442040, Zm00030ab442070, Zm00030ab445080
